Pathway: Pentose phosphate pathway - Streptomyces yunnanensis
KEGG pathway syun00030
Organism: Streptomyces yunnanensis (Prokaryotes > Bacteria > Actinomycetota > Streptomyces)
Projected from a reference pathway through KEGG orthologs, so not all of it need apply to this organism.
Class: Metabolism > Carbohydrate metabolism

The pentose phosphate pathway is a process of glucose turnover that produces NADPH as reducing equivalents and pentoses as essential parts of nucleotides. There are two different phases in the pathway. One is irreversible oxidative phase in which glucose-6P is converted to ribulose-5P by oxidative decarboxylation, and NADPH is generated. The other is reversible non-oxidative phase in which phosphorylated sugars are interconverted to generate xylulose-5P, ribulose-5P, and ribose-5P. Phosphoribosyl pyrophosphate (PRPP) formed from ribose-5P is an activated compound used in the biosynthesis of histidine and purine/pyrimidine nucleotides. This pathway map also shows the Entner-Doudoroff pathway where 6-P-gluconate is dehydrated and then cleaved into pyruvate and glyceraldehyde-3P.

## Pentose phosphate pathway (Pentose phosphate cycle) (module M00004, complete in this genome)
(1) beta-D-Glucose 6-phosphate => D-Glucono-1,5-lactone 6-phosphate. beta-D-Glucose 6-phosphate + NADP+ <=> D-Glucono-1,5-lactone 6-phosphate + NADPH + H+ (R02736, EC 1.1.1.363, 1.1.1.49). Catalysed by glucose-6-phosphate 1-dehydrogenase: zwf (MOV08_30705). Alternatively: beta-D-Glucose 6-phosphate + NAD+ <=> D-Glucono-1,5-lactone 6-phosphate + NADH + H+ (R10907, EC 1.1.1.363). Catalysed by glucose-6-phosphate 1-dehydrogenase: zwf.
(2) D-Glucono-1,5-lactone 6-phosphate => 6-Phospho-D-gluconate. D-Glucono-1,5-lactone 6-phosphate + H2O <=> 6-Phospho-D-gluconate (R02035, EC 3.1.1.31). Catalysed by 6-phosphogluconolactonase: pgl (MOV08_30695); 6-phosphogluconolactonase: MOV08_08480.
(3) 6-Phospho-D-gluconate => D-Ribulose 5-phosphate. 6-Phospho-D-gluconate + NADP+ <=> D-Ribulose 5-phosphate + CO2 + NADPH + H+ (R01528, EC 1.1.1.44). Catalysed by 6-phosphogluconate dehydrogenase: gnd (MOV08_21455). Alternatively: 6-Phospho-D-gluconate + NAD+ <=> D-Ribulose 5-phosphate + CO2 + NADH + H+ (R10221, EC 1.1.1.343). Catalysed by 6-phosphogluconate dehydrogenase: gnd.
(4) D-Ribulose 5-phosphate <=> D-Xylulose 5-phosphate (R01529, EC 5.1.3.1). Catalysed by ribulose-phosphate 3-epimerase: rpe (MOV08_33475).
(5) From the product of step 3: D-Ribulose 5-phosphate <=> D-Ribose 5-phosphate. D-Ribose 5-phosphate <=> D-Ribulose 5-phosphate (R01056, EC 5.3.1.6). Catalysed by ribose 5-phosphate isomerase B: MOV08_27265.
(6) D-Ribose 5-phosphate + D-Xylulose 5-phosphate <=> Sedoheptulose 7-phosphate + D-Glyceraldehyde 3-phosphate. Sedoheptulose 7-phosphate + D-Glyceraldehyde 3-phosphate <=> D-Ribose 5-phosphate + D-Xylulose 5-phosphate (R01641, EC 2.2.1.1). Catalysed by transketolase: MOV08_08640, tkt (MOV08_30715), MOV08_38180.
(7) Sedoheptulose 7-phosphate + D-Glyceraldehyde 3-phosphate <=> D-Erythrose 4-phosphate + D-Fructose 6-phosphate (R08575, EC 2.2.1.2). Catalysed by transaldolase: tal (MOV08_30710).
(8) D-Erythrose 4-phosphate + D-Xylulose 5-phosphate <=> D-Fructose 6-phosphate + D-Glyceraldehyde 3-phosphate. D-Fructose 6-phosphate + D-Glyceraldehyde 3-phosphate <=> D-Erythrose 4-phosphate + D-Xylulose 5-phosphate (R01067, EC 2.2.1.1). Catalysed by transketolase: MOV08_08640, tkt, MOV08_38180.
(9) D-Fructose 6-phosphate <=> alpha-D-Glucose 6-phosphate. alpha-D-Glucose 6-phosphate <=> D-Fructose 6-phosphate (R13199, EC 5.3.1.9). Catalysed by glucose-6-phosphate isomerase: pgi (MOV08_30690).
(10) alpha-D-Glucose 6-phosphate <=> beta-D-Glucose 6-phosphate (R02739, EC 5.3.1.9). Catalysed by glucose-6-phosphate isomerase: pgi.

## Formaldehyde assimilation, ribulose monophosphate pathway (module M00345, partly present)
(1) D-Ribulose 5-phosphate + Formaldehyde <=> D-arabino-Hex-3-ulose 6-phosphate. Reaction R05338. No gene is listed for this step.
(2) D-arabino-Hex-3-ulose 6-phosphate <=> D-Fructose 6-phosphate. Reaction R05339. No gene is listed for this step.
(3) D-Fructose 6-phosphate => D-Fructose 1,6-bisphosphate. ATP + D-Fructose 6-phosphate <=> ADP + D-Fructose 1,6-bisphosphate (R00756, EC 2.7.1.11). Catalysed by ATP-dependent phosphofructokinase / diphosphate-dependent phosphofructokinase: MOV08_05695, MOV08_14345, MOV08_29780.
(4) D-Fructose 1,6-bisphosphate <=> D-Glyceraldehyde 3-phosphate. D-Fructose 1,6-bisphosphate <=> Glycerone phosphate + D-Glyceraldehyde 3-phosphate (R01068, EC 4.1.2.13). Catalysed by fructose-bisphosphate aldolase, class II: MOV08_09005, fbaA (MOV08_22515).

## Further reactions
  2-Dehydro-3-deoxy-6-phospho-D-gluconate <=> D-Glyceraldehyde 3-phosphate + Pyruvate (R05605, EC 4.1.2.14). Catalysed by 2-dehydro-3-deoxyphosphogluconate aldolase / (4S)-4-hydroxy-2-oxoglutarate aldolase: eda (MOV08_10835), eda (MOV08_28915).
  D-Ribose 5-phosphate <=> 5-Phospho-alpha-D-ribose 1-diphosphate. ATP + D-Ribose 5-phosphate <=> AMP + 5-Phospho-alpha-D-ribose 1-diphosphate (R01049, EC 2.7.6.1). Catalysed by ribose-phosphate pyrophosphokinase: MOV08_25020.
  2-Dehydro-3-deoxy-D-gluconate => 2-Dehydro-3-deoxy-6-phospho-D-gluconate. ATP + 2-Dehydro-3-deoxy-D-gluconate <=> ADP + 2-Dehydro-3-deoxy-6-phospho-D-gluconate (R01541, EC 2.7.1.45). Catalysed by 2-dehydro-3-deoxygluconokinase: MOV08_16280, MOV08_28505.
  D-Xylulose 5-phosphate => D-Glyceraldehyde 3-phosphate. D-Xylulose 5-phosphate + Orthophosphate <=> Acetyl phosphate + D-Glyceraldehyde 3-phosphate + H2O (R01621, EC 4.1.2.9). Catalysed by xylulose-5-phosphate/fructose-6-phosphate phosphoketolase: MOV08_34270.
  D-Fructose 6-phosphate <=> D-Fructose 1,6-bisphosphate. Diphosphate + D-Fructose 6-phosphate <=> Orthophosphate + D-Fructose 1,6-bisphosphate (R00764, EC 2.7.1.90). Catalysed by ATP-dependent phosphofructokinase / diphosphate-dependent phosphofructokinase: MOV08_05695, MOV08_14345, MOV08_29780.
  D-Fructose 1,6-bisphosphate => D-Fructose 6-phosphate. D-Fructose 1,6-bisphosphate + H2O <=> D-Fructose 6-phosphate + Orthophosphate (R00762, EC 3.1.3.11). Catalysed by fructose-1,6-bisphosphatase II: glpX (MOV08_16005).
  alpha-D-Glucose 6-phosphate <=> beta-D-Fructose 6-phosphate (R02740, EC 5.3.1.9). Catalysed by glucose-6-phosphate isomerase: pgi.
  D-Gluconic acid => 6-Phospho-D-gluconate. ATP + D-Gluconic acid <=> ADP + 6-Phospho-D-gluconate (R01737, EC 2.7.1.12). Catalysed by gluconokinase: MOV08_16925.
  D-Ribose <=> D-Ribose 5-phosphate. ATP + D-Ribose <=> ADP + D-Ribose 5-phosphate (R01051, EC 2.7.1.15). Catalysed by ribokinase: rbsK (MOV08_28310).
  2-Deoxy-D-ribose 5-phosphate <=> D-Glyceraldehyde 3-phosphate. 2-Deoxy-D-ribose 5-phosphate <=> D-Glyceraldehyde 3-phosphate + Acetaldehyde (R01066, EC 4.1.2.4). Catalysed by deoxyribose-phosphate aldolase: deoC (MOV08_16715).
  Deoxyribose <=> 2-Deoxy-D-ribose 5-phosphate. 2-Deoxy-D-ribose 5-phosphate + ADP <=> Deoxyribose + ATP (R02750, EC 2.7.1.15). Catalysed by ribokinase: rbsK.

## Modules complete in this genome
  Pentose phosphate pathway (Pentose phosphate cycle) (M00004)
  PRPP biosynthesis, ribose-5P => PRPP (M00005)
  Pentose phosphate pathway, oxidative phase, glucose-6P => ribulose-5P (M00006)
  Pentose phosphate pathway, non-oxidative phase, fructose-6P => ribose-5P (M00007)
